Pentose phosphate pathway in Winogradskyella PG-2

Genome GCF_000828715.1 (Bacteroidota); 5 of 8 orthologous groups present.

- Pgl, 6-phosphogluconolactonase (COG0363; EC 3.1.1.31): WPG_RS06140 (WP_045470525.1, 643 aa)
  6-phospho-D-glucono-1,5-lactone + H2O = 6-phospho-D-gluconate + H(+)
- Gnd, 6-phosphogluconate dehydrogenase (COG0362; EC 1.1.1.44): WPG_RS05160 (WP_084221521.1, 627 aa)
  6-phospho-D-gluconate + NADP(+) = D-ribulose 5-phosphate + CO2 + NADPH
- Rpe, Ribulose-5-phosphate 3-epimerase (COG0036; EC 5.1.3.1): WPG_RS09675 (WP_045471856.1, 221 aa)
  D-ribulose 5-phosphate = D-xylulose 5-phosphate
- RpiB, Ribose 5-phosphate isomerase B (COG0698; EC 5.3.1.6): WPG_RS06295 (WP_045470577.1, 144 aa)
  aldehydo-D-ribose 5-phosphate = D-ribulose 5-phosphate
- TalB, Transaldolase (COG0176; EC 2.2.1.2): WPG_RS16750 (WP_045474817.1, 217 aa)
  D-sedoheptulose 7-phosphate + D-glyceraldehyde 3-phosphate = D-erythrose 4-phosphate + beta-D-fructose 6-phosphate
Not found in this genome: Zwf (COG0364), RpiA (COG0120), TktA (COG0021)
